# Glycolysis / Gluconeogenesis - Spiroplasma gladiatoris
KEGG pathway sgq00010
Organism: Spiroplasma gladiatoris (Prokaryotes > Bacteria > Mycoplasmatota > Spiroplasma)
The steps and any description are KEGG's general ones. This genome's genes are matched to them by orthology.
Only part of this genome's gene assignments is listed here.
Class: Metabolism > Carbohydrate metabolism

[Glycolysis (Embden-Meyerhof pathway), glucose => pyruvate (module M00001, complete in this genome)]
(1) alpha-D-Glucose => alpha-D-Glucose 6-phosphate. Reaction R01786 or R02189 or R09085.
(2) alpha-D-Glucose 6-phosphate <=> D-Fructose 6-phosphate (R13199, EC 5.3.1.9). Catalysed by glucose-6-phosphate isomerase: pgi (SGLAD_v1c07750).
(3) D-Fructose 6-phosphate => D-Fructose 1,6-bisphosphate. ATP + D-Fructose 6-phosphate <=> ADP + D-Fructose 1,6-bisphosphate (R00756, EC 2.7.1.11). Catalysed by 6-phosphofructokinase 1: pfkA (SGLAD_v1c02230).
(4) D-Fructose 1,6-bisphosphate <=> Glycerone phosphate + D-Glyceraldehyde 3-phosphate. Reaction R01068.
(5) Glycerone phosphate <=> D-Glyceraldehyde 3-phosphate. D-Glyceraldehyde 3-phosphate <=> Glycerone phosphate (R01015, EC 5.3.1.1). Catalysed by triosephosphate isomerase (TIM): tpiA (SGLAD_v1c01940).
(6) D-Glyceraldehyde 3-phosphate <=> 3-Phospho-D-glyceroyl phosphate. D-Glyceraldehyde 3-phosphate + Orthophosphate + NAD+ <=> 3-Phospho-D-glyceroyl phosphate + NADH + H+ (R01061, EC 1.2.1.12). Catalysed by glyceraldehyde 3-phosphate dehydrogenase (phosphorylating): gap (SGLAD_v1c08410).
(7) 3-Phospho-D-glyceroyl phosphate <=> 3-Phospho-D-glycerate. ATP + 3-Phospho-D-glycerate <=> ADP + 3-Phospho-D-glyceroyl phosphate (R01512, EC 2.7.2.3). Catalysed by phosphoglycerate kinase: pgk (SGLAD_v1c08390).
(8) 3-Phospho-D-glycerate <=> 2-Phospho-D-glycerate. 2-Phospho-D-glycerate <=> 3-Phospho-D-glycerate (R01518, EC 5.4.2.12). Catalysed by 2,3-bisphosphoglycerate-independent phosphoglycerate mutase: gpmI (SGLAD_v1c01960).
(9) 2-Phospho-D-glycerate <=> Phosphoenolpyruvate. 2-Phospho-D-glycerate <=> Phosphoenolpyruvate + H2O (R00658, EC 4.2.1.11). Catalysed by enolase 1/2/3: eno (SGLAD_v1c02190).
(10) Phosphoenolpyruvate => Pyruvate. ATP + Pyruvate <=> ADP + Phosphoenolpyruvate (R00200, EC 2.7.1.40). Catalysed by pyruvate kinase: SGLAD_v1c02240.

[Pyruvate oxidation, pyruvate => acetyl-CoA (module M00307, complete in this genome)]
(1) Pyruvate + Thiamin diphosphate => 2-(alpha-Hydroxyethyl)thiamine diphosphate. Pyruvate + Thiamin diphosphate <=> 2-(alpha-Hydroxyethyl)thiamine diphosphate + CO2 (R00014, EC 1.2.4.1). Catalysed by pyruvate dehydrogenase E1 component subunit alpha: pdhA (SGLAD_v1c05570); pyruvate dehydrogenase E1 component subunit beta: pdhB (SGLAD_v1c05560).
(2) 2-(alpha-Hydroxyethyl)thiamine diphosphate + Enzyme N6-(lipoyl)lysine <=> [Dihydrolipoyllysine-residue acetyltransferase] S-acetyldihydrolipoyllysine + Thiamin diphosphate (R03270, EC 1.2.4.1). Catalysed by pyruvate dehydrogenase E1 component subunit alpha: pdhA; pyruvate dehydrogenase E1 component subunit beta: pdhB.
(3) [Dihydrolipoyllysine-residue acetyltransferase] S-acetyldihydrolipoyllysine <=> Acetyl-CoA + Enzyme N6-(dihydrolipoyl)lysine. Acetyl-CoA + Enzyme N6-(dihydrolipoyl)lysine <=> CoA + [Dihydrolipoyllysine-residue acetyltransferase] S-acetyldihydrolipoyllysine (R02569, EC 2.3.1.12). Catalysed by pyruvate dehydrogenase E2 component (dihydrolipoyllysine-residue acetyltransferase): pdhC (SGLAD_v1c05550).
  Alternative to steps 1-3: Pyruvate => Acetyl-CoA. Pyruvate + CoA + NAD+ <=> Acetyl-CoA + CO2 + NADH + H+ (R00209, EC 1.2.1.104). Catalysed by pyruvate dehydrogenase E1 component subunit alpha: pdhA; pyruvate dehydrogenase E1 component subunit beta: pdhB; dihydrolipoyl dehydrogenase: pdhD (SGLAD_v1c05540); pyruvate dehydrogenase E2 component (dihydrolipoyllysine-residue acetyltransferase): pdhC.
(4) Enzyme N6-(dihydrolipoyl)lysine <=> Enzyme N6-(lipoyl)lysine. Enzyme N6-(dihydrolipoyl)lysine + NAD+ <=> Enzyme N6-(lipoyl)lysine + NADH + H+ (R07618, EC 1.8.1.4). Catalysed by dihydrolipoyl dehydrogenase: pdhD.

[Further reactions]
  D-Fructose 1,6-bisphosphate => D-Fructose 6-phosphate. D-Fructose 1,6-bisphosphate + H2O <=> D-Fructose 6-phosphate + Orthophosphate (R00762, EC 3.1.3.11). Catalysed by fructose-1,6-bisphosphatase II: glpX (SGLAD_v1c02950).
  alpha-D-Glucose 6-phosphate <=> beta-D-Glucose 6-phosphate (R02739, EC 5.3.1.9). Catalysed by glucose-6-phosphate isomerase: pgi.
  alpha-D-Glucose 6-phosphate <=> beta-D-Fructose 6-phosphate (R02740, EC 5.3.1.9). Catalysed by glucose-6-phosphate isomerase: pgi.
  D-Glyceraldehyde 3-phosphate => 3-Phospho-D-glycerate. D-Glyceraldehyde 3-phosphate + NADP+ + H2O <=> 3-Phospho-D-glycerate + NADPH + H+ (R01058, EC 1.2.1.9). Catalysed by glyceraldehyde-3-phosphate dehydrogenase (NADP+): gapN (SGLAD_v1c07680).
  (S)-Lactate <=> Pyruvate. (S)-Lactate + NAD+ <=> Pyruvate + NADH + H+ (R00703, EC 1.1.1.27). Catalysed by L-lactate dehydrogenase: ldh (SGLAD_v1c01040).
  Ethanol <=> Acetaldehyde. Ethanol + NAD+ <=> Acetaldehyde + NADH + H+ (R00754, EC 1.1.1.1). Catalysed by acetaldehyde dehydrogenase / alcohol dehydrogenase: adhE (SGLAD_v1c09030); alcohol dehydrogenase, propanol-preferring: adhP (SGLAD_v1c00430).
  D-Glucose 1-phosphate <=> alpha-D-Glucose 6-phosphate (R00959, EC 5.4.2.2). Catalysed by phosphoglucomutase: manB (SGLAD_v1c03300).
  D-Glucose => alpha-D-Glucose 6-phosphate. Protein N(pi)-phospho-L-histidine + D-Glucose <=> Protein histidine + alpha-D-Glucose 6-phosphate (R02738, EC 2.7.1.199). Catalysed by sugar PTS system EIIA component: crr (SGLAD_v1c01320); glucose PTS system EIICB or EIICBA component: ptsG (SGLAD_v1c01030), ptsG (SGLAD_v1c04770).
  Salicin => Salicin 6-phosphate. Protein N(pi)-phospho-L-histidine + Salicin <=> Protein histidine + Salicin 6-phosphate (R04394, EC 2.7.1.-). Catalysed by sugar PTS system EIIA component: crr.
  Salicin 6-phosphate => beta-D-Glucose 6-phosphate. Salicin 6-phosphate + H2O <=> Salicyl alcohol + beta-D-Glucose 6-phosphate (R05134, EC 3.2.1.86). Catalysed by 6-phospho-beta-glucosidase: SGLAD_v1c05680, SGLAD_v1c06040, bglA (SGLAD_v1c06360).
  Arbutin => Arbutin 6-phosphate. Protein N(pi)-phospho-L-histidine + Arbutin <=> Protein histidine + Arbutin 6-phosphate (R05132, EC 2.7.1.-). Catalysed by sugar PTS system EIIA component: crr.
  Arbutin 6-phosphate => beta-D-Glucose 6-phosphate. Arbutin 6-phosphate + H2O <=> Hydroquinone + beta-D-Glucose 6-phosphate (R05133, EC 3.2.1.86). Catalysed by 6-phospho-beta-glucosidase: SGLAD_v1c05680, SGLAD_v1c06040, bglA.

[Modules complete in this genome]
  Glycolysis, core module involving three-carbon compounds (M00002)
  Glycolysis (Embden-Meyerhof pathway), glucose => pyruvate (M00001)
  Pyruvate oxidation, pyruvate => acetyl-CoA (M00307)
